Regulon: RrC739_p5 targets (part 1 of 2)
Species: Raphanus raphanistrum
Database: PlantRegMap
Method: promoter scan with the factor's binding motif, no further support

Genes with the motif in their promoter (2905):
RrC10008_p1, RrC10017_p3, RrC10019_p1, RrC10026_p1, RrC10040_p3, RrC1005_p2, RrC1007_p1, RrC10087_p1, RrC10087_p2, RrC10089_p1, RrC10090_p1, RrC10104_p1, RrC10108_p1, RrC10109_p1, RrC10127_p4, RrC1012_p3, RrC10136_p1, RrC10137_p2, RrC10148_p1, RrC10149_p1, RrC1014_p2, RrC10164_p1, RrC10170_p1, RrC10185_p2, RrC10187_p2,
RrC1018_p2, RrC1019_p4, RrC101_p4, RrC1020_p2, RrC10220_p2, RrC10225_p1, RrC1022_p1, RrC10239_p1, RrC1023_p2, RrC10240_p1, RrC10244_p1, RrC10246_p1, RrC10246_p2, RrC10265_p1, RrC1026_p2, RrC1026_p3, RrC10271_p1, RrC10274_p1, RrC10279_p2, RrC10281_p1, RrC10291_p1, RrC10296_p1, RrC102_p12, RrC102_p4, RrC102_p5,
RrC102_p9, RrC10307_p1, RrC1030_p2, RrC10313_p1, RrC10316_p1, RrC10334_p2, RrC10342_p1, RrC10348_p1, RrC1034_p7, RrC10357_p1, RrC1035_p3, RrC10364_p1, RrC10367_p1, RrC1037_p5, RrC10393_p1, RrC10399_p2, RrC10405_p1, RrC10405_p2, RrC1041_p1, RrC10420_p2, RrC10427_p3, RrC1042_p2, RrC10450_p1, RrC1047_p1, RrC10485_p1,
RrC10494_p1, RrC10501_p2, RrC1051_p4, RrC10520_p1, RrC1053_p5, RrC10542_p1, RrC10550_p1, RrC10574_p2, RrC10585_p3, RrC10591_p2, RrC1059_p4, RrC10604_p1, RrC1060_p3, RrC10612_p1, RrC1061_p6, RrC1063_p1, RrC1064_p4, RrC10654_p3, RrC10658_p3, RrC1066_p4, RrC10689_p1, RrC1072_p5, RrC10780_p1, RrC1078_p2, RrC1078_p5,
RrC10797_p3, RrC107_p3, RrC10808_p1, RrC10824_p1, RrC1082_p2, RrC10844_p1, RrC10847_p1, RrC1084_p4, RrC10857_p1, RrC1086_p2, RrC10872_p1, RrC10874_p1, RrC1087_p2, RrC1087_p5, RrC10888_p2, RrC10890_p3, RrC10890_p4, RrC10891_p1, RrC10891_p2, RrC10895_p1, RrC1089_p3, RrC10931_p2, RrC1093_p1, RrC1093_p2, RrC1093_p5,
RrC10957_p1, RrC10958_p1, RrC1095_p3, RrC1095_p4, RrC10960_p2, RrC1097_p4, RrC10997_p2, RrC11002_p2, RrC1100_p3, RrC11017_p1, RrC11020_p1, RrC11030_p3, RrC11037_p1, RrC11043_p1, RrC11051_p1, RrC1105_p3, RrC1106_p7, RrC11070_p1, RrC11119_p1, RrC1111_p7, RrC1112_p4, RrC1112_p6, RrC1115_p1, RrC11164_p1, RrC11181_p3,
RrC11185_p1, RrC11186_p1, RrC1118_p3, RrC1118_p4, RrC11196_p1, RrC111_p1, RrC1120_p3, RrC1121_p6, RrC11221_p1, RrC11221_p2, RrC11221_p3, RrC11247_p1, RrC1124_p2, RrC1124_p3, RrC11282_p2, RrC11287_p1, RrC11292_p3, RrC11296_p1, RrC11299_p1, RrC11311_p1, RrC11311_p2, RrC11320_p1, RrC11325_p1, RrC11330_p1, RrC11333_p1,
RrC11345_p1, RrC11349_p1, RrC1135_p1, RrC1136_p8, RrC11385_p2, RrC11388_p1, RrC1139_p1, RrC1139_p3, RrC1139_p5, RrC11419_p2, RrC11422_p1, RrC1142_p4, RrC1142_p5, RrC11446_p1, RrC11448_p1, RrC11449_p2, RrC1146_p2, RrC11482_p1, RrC11485_p2, RrC11507_p1, RrC11510_p1, RrC11528_p1, RrC1152_p2, RrC1152_p3, RrC1152_p4,
RrC11532_p2, RrC11550_p2, RrC11552_p2, RrC1156_p6, RrC11574_p3, RrC11578_p1, RrC11580_p1, RrC11583_p1, RrC11588_p1, RrC11590_p2, RrC1159_p1, RrC1159_p3, RrC115_p10, RrC11601_p1, RrC11624_p1, RrC11643_p1, RrC11645_p1, RrC11656_p1, RrC11657_p1, RrC11678_p2, RrC1167_p1, RrC11681_p1, RrC11684_p1, RrC11700_p1, RrC11708_p2,
RrC11714_p3, RrC11743_p1, RrC1174_p6, RrC1177_p1, RrC11794_p1, RrC11798_p2, RrC1179_p5, RrC11812_p1, RrC1181_p4, RrC11821_p2, RrC11827_p4, RrC11835_p1, RrC11838_p1, RrC1183_p1, RrC1183_p3, RrC1184_p3, RrC1184_p4, RrC11855_p1, RrC1187_p2, RrC11885_p2, RrC11889_p1, RrC1188_p3, RrC11895_p2, RrC1189_p1, RrC11907_p1,
RrC11908_p2, RrC1190_p2, RrC11932_p2, RrC11937_p2, RrC1193_p2, RrC11944_p2, RrC1196_p3, RrC11971_p2, RrC11977_p1, RrC11993_p2, RrC11_p12, RrC11_p13, RrC11_p5, RrC11_p9, RrC1200_p6, RrC1200_p7, RrC12038_p1, RrC1205_p3, RrC12102_p1, RrC1212_p5, RrC1213_p2, RrC1213_p6, RrC12146_p1, RrC1214_p1, RrC1214_p2,
RrC12151_p1, RrC12155_p1, RrC12168_p2, RrC1217_p5, RrC12181_p1, RrC1218_p1, RrC12199_p2, RrC1220_p5, RrC1221_p4, RrC12231_p1, RrC12232_p1, RrC12234_p1, RrC12259_p1, RrC12283_p2, RrC12294_p1, RrC1229_p3, RrC12302_p1, RrC12317_p1, RrC1231_p3, RrC1232_p4, RrC1233_p7, RrC1234_p1, RrC1237_p1, RrC12390_p1, RrC1239_p1,
RrC123_p3, RrC12404_p1, RrC12415_p1, RrC12419_p2, RrC12434_p1, RrC1244_p5, RrC1244_p7, RrC12452_p1, RrC1245_p1, RrC12460_p2, RrC1246_p6, RrC12480_p1, RrC12488_p1, RrC12490_p1, RrC12494_p1, RrC1249_p2, RrC12512_p1, RrC12515_p1, RrC12532_p2, RrC12540_p1, RrC12540_p2, RrC12555_p1, RrC12555_p2, RrC1257_p6, RrC1258_p3,
RrC12592_p2, RrC12595_p1, RrC125_p1, RrC1264_p2, RrC12661_p2, RrC12676_p1, RrC12685_p1, RrC12691_p1, RrC1271_p2, RrC1272_p5, RrC1273_p5, RrC12745_p1, RrC1275_p1, RrC12766_p1, RrC12771_p1, RrC1279_p5, RrC127_p7, RrC1280_p3, RrC12822_p1, RrC1282_p1, RrC1282_p6, RrC12835_p1, RrC1283_p4, RrC12888_p1, RrC12888_p2,
RrC1288_p2, RrC1288_p3, RrC1289_p2, RrC1289_p3, RrC12902_p1, RrC1291_p1, RrC12920_p2, RrC1292_p2, RrC12932_p2, RrC12946_p1, RrC1298_p1, RrC1298_p3, RrC129_p8, RrC13001_p1, RrC13004_p1, RrC13010_p1, RrC13018_p1, RrC1301_p3, RrC1301_p4, RrC13027_p1, RrC13030_p1, RrC1303_p2, RrC13052_p1, RrC13065_p2, RrC1307_p1,
RrC1307_p2, RrC1307_p7, RrC13091_p1, RrC1309_p4, RrC1310_p4, RrC1310_p6, RrC13117_p1, RrC1311_p2, RrC1313_p1, RrC1313_p4, RrC13153_p1, RrC13165_p2, RrC13169_p1, RrC13179_p2, RrC1317_p4, RrC13187_p1, RrC1318_p3, RrC13190_p1, RrC131_p1, RrC131_p6, RrC131_p8, RrC1325_p5, RrC1328_p6, RrC1332_p3, RrC13331_p1,
RrC13338_p2, RrC1334_p2, RrC1336_p2, RrC1338_p1, RrC1338_p2, RrC1340_p5, RrC1342_p3, RrC1345_p2, RrC1346_p1, RrC13484_p1, RrC13497_p1, RrC13522_p1, RrC13522_p2, RrC1352_p3, RrC13554_p2, RrC13563_p1, RrC1356_p3, RrC13586_p1, RrC13590_p1, RrC13595_p1, RrC13595_p2, RrC1360_p5, RrC13638_p1, RrC13650_p1, RrC13651_p1,
RrC13667_p1, RrC1366_p5, RrC13688_p2, RrC1368_p3, RrC13692_p1, RrC13692_p2, RrC1369_p2, RrC13704_p2, RrC13718_p1, RrC1371_p2, RrC1372_p2, RrC1375_p3, RrC1376_p2, RrC13777_p2, RrC13791_p1, RrC1379_p2, RrC137_p1, RrC13825_p1, RrC13831_p1, RrC13848_p1, RrC1384_p4, RrC13862_p2, RrC13873_p1, RrC1389_p3, RrC1393_p1,
RrC13957_p2, RrC13971_p1, RrC13979_p1, RrC139_p11, RrC139_p4, RrC13_p5, RrC14006_p2, RrC14010_p4, RrC14056_p1, RrC14069_p1, RrC1406_p1, RrC1406_p2, RrC1406_p5, RrC14087_p1, RrC140_p5, RrC140_p6, RrC140_p8, RrC14120_p1, RrC1412_p3, RrC14130_p1, RrC14140_p1, RrC1415_p1, RrC14168_p1, RrC14168_p2, RrC1416_p3,
RrC1417_p3, RrC1417_p4, RrC14183_p1, RrC1418_p1, RrC14191_p2, RrC14215_p2, RrC1421_p2, RrC14221_p1, RrC14243_p1, RrC14255_p1, RrC14262_p2, RrC142_p7, RrC1430_p1, RrC1431_p4, RrC1432_p5, RrC14342_p2, RrC1435_p4, RrC14399_p1, RrC1439_p1, RrC143_p6, RrC1441_p1, RrC14428_p1, RrC14432_p1, RrC14436_p1, RrC14441_p1,
RrC1444_p2, RrC14457_p1, RrC14460_p1, RrC1446_p2, RrC1446_p3, RrC14482_p1, RrC14495_p1, RrC144_p1, RrC14511_p2, RrC1451_p4, RrC14523_p1, RrC1452_p1, RrC14534_p1, RrC1454_p7, RrC14553_p1, RrC1455_p3, RrC14571_p1, RrC14574_p1, RrC14592_p1, RrC1459_p2, RrC1459_p3, RrC14626_p1, RrC14648_p1, RrC1465_p3, RrC1467_p5,
RrC14717_p1, RrC1473_p4, RrC1476_p4, RrC1476_p5, RrC1477_p1, RrC1477_p6, RrC14800_p1, RrC14817_p1, RrC1485_p2, RrC14897_p2, RrC1489_p1, RrC1489_p2, RrC148_p4, RrC1490_p3, RrC1490_p6, RrC1491_p2, RrC14922_p1, RrC1493_p1, RrC1494_p4, RrC14976_p1, RrC1497_p1, RrC14983_p1, RrC14987_p2, RrC1498_p5, RrC14_p13,
RrC15014_p2, RrC1501_p4, RrC15025_p2, RrC1503_p5, RrC1504_p5, RrC15115_p1, RrC1514_p3, RrC1516_p5, RrC1516_p6, RrC15175_p1, RrC1519_p1, RrC1519_p4, RrC151_p5, RrC151_p7, RrC15216_p1, RrC15224_p1, RrC15227_p1, RrC15241_p1, RrC15263_p1, RrC1526_p1, RrC1526_p3, RrC15342_p1, RrC1534_p2, RrC15365_p1, RrC1537_p1,
RrC15380_p2, RrC15393_p1, RrC153_p2, RrC1542_p1, RrC1543_p3, RrC1543_p4, RrC15448_p1, RrC1544_p3, RrC1544_p6, RrC1545_p3, RrC15467_p1, RrC1548_p1, RrC15501_p1, RrC15515_p1, RrC15522_p1, RrC15551_p2, RrC15563_p1, RrC15566_p1, RrC1558_p4, RrC15617_p1, RrC1561_p5, RrC15621_p2, RrC15626_p1, RrC1562_p3, RrC15635_p1,
RrC15665_p1, RrC15691_p1, RrC156_p3, RrC15718_p1, RrC1572_p5, RrC1574_p3, RrC1575_p5, RrC15768_p1, RrC15797_p2, RrC1579_p1, RrC1580_p4, RrC1581_p1, RrC1583_p3, RrC1585_p2, RrC1585_p3, RrC1586_p3, RrC1586_p5, RrC1589_p4, RrC15904_p1, RrC1590_p1, RrC1590_p5, RrC15927_p1, RrC1592_p1, RrC15937_p2, RrC15946_p2,
RrC159_p5, RrC15_p16, RrC15_p5, RrC16007_p1, RrC1600_p3, RrC1601_p3, RrC1602_p1, RrC1602_p4, RrC16071_p2, RrC16090_p1, RrC160_p5, RrC16116_p2, RrC16125_p1, RrC1612_p3, RrC16140_p1, RrC16146_p1, RrC16148_p1, RrC16149_p1, RrC1615_p4, RrC16166_p1, RrC16191_p1, RrC16219_p1, RrC1621_p1, RrC16245_p1, RrC1626_p1,
RrC16292_p2, RrC16299_p1, RrC16300_p1, RrC16304_p2, RrC16336_p1, RrC16379_p1, RrC1637_p4, RrC16381_p1, RrC16396_p1, RrC1639_p1, RrC16422_p2, RrC1642_p2, RrC16434_p1, RrC16455_p1, RrC16464_p2, RrC16466_p2, RrC16467_p1, RrC1647_p2, RrC16487_p1, RrC16487_p2, RrC16497_p1, RrC16499_p1, RrC1649_p3, RrC164_p6, RrC1650_p2,
RrC1652_p3, RrC16550_p2, RrC16595_p1, RrC165_p2, RrC165_p6, RrC1660_p5, RrC1660_p6, RrC1663_p1, RrC1668_p7, RrC1670_p3, RrC1672_p2, RrC16733_p1, RrC16737_p1, RrC16749_p1, RrC16761_p1, RrC16769_p1, RrC16782_p1, RrC16806_p1, RrC16836_p1, RrC16837_p2, RrC16864_p2, RrC1686_p1, RrC1687_p2, RrC16882_p1, RrC16887_p1,
RrC16926_p1, RrC16939_p2, RrC1693_p3, RrC16972_p2, RrC16991_p1, RrC16992_p2, RrC169_p9, RrC16_p13, RrC16_p16, RrC16_p17, RrC16_p3, RrC16_p6, RrC17005_p1, RrC17048_p1, RrC17049_p1, RrC1707_p2, RrC17085_p1, RrC1708_p4, RrC170_p10, RrC170_p11, RrC17125_p1, RrC17138_p1, RrC17138_p2, RrC17148_p1, RrC17150_p1,
RrC17157_p1, RrC1716_p3, RrC1717_p4, RrC1717_p5, RrC17194_p1, RrC17196_p1, RrC1719_p1, RrC1719_p2, RrC171_p6, RrC171_p7, RrC1721_p2, RrC1721_p6, RrC17224_p1, RrC17259_p3, RrC17280_p2, RrC17287_p1, RrC1729_p2, RrC17308_p1, RrC1731_p4, RrC17361_p1, RrC1739_p3, RrC1739_p4, RrC1739_p5, RrC173_p9, RrC17435_p1,
RrC1743_p4, RrC1745_p3, RrC1746_p3, RrC17470_p1, RrC17472_p1, RrC17472_p2, RrC174_p9, RrC17513_p1, RrC17516_p1, RrC17519_p3, RrC1751_p1, RrC1754_p2, RrC1754_p5, RrC17569_p1, RrC1756_p2, RrC1756_p3, RrC1758_p3, RrC1758_p5, RrC175_p4, RrC1762_p5, RrC17649_p1, RrC17677_p1, RrC1767_p5, RrC176_p6, RrC17726_p1,
RrC17749_p1, RrC1774_p5, RrC1777_p2, RrC1777_p4, RrC177_p5, RrC17816_p2, RrC17835_p1, RrC1784_p2, RrC17860_p1, RrC17871_p1, RrC1787_p2, RrC178_p4, RrC17912_p1, RrC17915_p1, RrC1798_p5, RrC17_p14, RrC17_p5, RrC17_p9, RrC1800_p3, RrC1804_p4, RrC18057_p2, RrC18080_p1, RrC180_p4, RrC18119_p2, RrC18141_p1,
RrC18160_p1, RrC18171_p1, RrC1819_p1, RrC1819_p2, RrC18213_p1, RrC1822_p1, RrC1822_p2, RrC1822_p3, RrC1822_p7, RrC1823_p2, RrC1824_p2, RrC18255_p2, RrC1826_p2, RrC1826_p3, RrC1826_p5, RrC18282_p1, RrC1832_p6, RrC18331_p1, RrC18357_p1, RrC18365_p1, RrC1836_p6, RrC18380_p1, RrC1839_p3, RrC1839_p6, RrC183_p4,
RrC18425_p2, RrC18429_p1, RrC1847_p2, RrC18517_p1, RrC1853_p7, RrC1854_p2, RrC1855_p1, RrC1861_p2, RrC1866_p1, RrC1867_p3, RrC18690_p1, RrC18690_p2, RrC1869_p2, RrC18713_p1, RrC18791_p1, RrC1879_p2, RrC187_p2, RrC18805_p1, RrC1880_p3, RrC18851_p2, RrC18858_p1, RrC1885_p2, RrC18878_p1, RrC1887_p3, RrC1887_p4,
RrC18899_p1, RrC188_p7, RrC18921_p1, RrC1892_p3, RrC1895_p1, RrC18961_p2, RrC1896_p3, RrC1897_p3, RrC18986_p1, RrC1898_p5, RrC18990_p2, RrC18998_p1, RrC189_p1, RrC19034_p1, RrC1904_p5, RrC19093_p1, RrC19101_p1, RrC19109_p1, RrC1910_p2, RrC19125_p1, RrC1913_p3, RrC1916_p1, RrC191_p3, RrC19212_p1, RrC1921_p3,
RrC19227_p1, RrC19227_p2, RrC19229_p1, RrC1922_p2, RrC1922_p4, RrC19260_p2, RrC19266_p1, RrC1927_p1, RrC19291_p1, RrC192_p10, RrC1930_p5, RrC1933_p1, RrC1934_p4, RrC19367_p1, RrC1936_p2, RrC1937_p3, RrC1938_p5, RrC19435_p1, RrC1943_p4, RrC1946_p3, RrC1946_p4, RrC19501_p1, RrC1950_p2, RrC1950_p3, RrC1951_p1,
RrC19520_p1, RrC1952_p2, RrC1956_p6, RrC1958_p5, RrC195_p1, RrC1961_p4, RrC19649_p1, RrC1964_p1, RrC1965_p2, RrC1967_p2, RrC19684_p1, RrC1968_p3, RrC196_p3, RrC19701_p1, RrC1970_p3, RrC19732_p1, RrC19735_p1, RrC1976_p2, RrC19800_p2, RrC1981_p5, RrC19846_p1, RrC19848_p1, RrC1987_p5, RrC198_p3, RrC198_p5,
RrC198_p6, RrC198_p7, RrC19928_p1, RrC1998_p1, RrC19991_p1, RrC199_p13, RrC199_p6, RrC1_p25, RrC2001_p5, RrC20029_p2, RrC2003_p5, RrC2004_p2, RrC2008_p6, RrC200_p10, RrC2013_p4, RrC2015_p1, RrC2018_p3, RrC2018_p4, RrC201_p5, RrC201_p6, RrC2020_p1, RrC20213_p1, RrC2021_p3, RrC2021_p4, RrC20224_p1,
RrC2024_p4, RrC202_p1, RrC2030_p3, RrC2033_p1, RrC20376_p1, RrC2040_p2, RrC20413_p1, RrC2041_p7, RrC20441_p2, RrC20449_p2, RrC2049_p7, RrC2049_p8, RrC204_p4, RrC20502_p1, RrC20507_p1, RrC20528_p1, RrC2052_p2, RrC2055_p1, RrC20585_p1, RrC20592_p1, RrC205_p10, RrC2060_p3, RrC2061_p3, RrC2061_p4, RrC20634_p1,
RrC20661_p1, RrC20661_p3, RrC2067_p5, RrC20688_p1, RrC20697_p1, RrC206_p4, RrC206_p9, RrC2070_p1, RrC2074_p3, RrC2076_p2, RrC20780_p1, RrC2078_p3, RrC20866_p1, RrC2088_p2, RrC208_p9, RrC2090_p4, RrC20950_p2, RrC2096_p6, RrC2098_p3, RrC2099_p5, RrC20_p6, RrC2101_p2, RrC2102_p4, RrC21045_p1, RrC2104_p3,
RrC2104_p4, RrC21069_p1, RrC2106_p1, RrC2107_p9, RrC2108_p3, RrC2108_p4, RrC2108_p5, RrC21093_p1, RrC210_p12, RrC210_p4, RrC210_p5, RrC2114_p2, RrC21154_p1, RrC2117_p7, RrC2118_p3, RrC21195_p1, RrC211_p6, RrC2121_p2, RrC2121_p4, RrC2123_p2, RrC21243_p1, RrC21254_p1, RrC21301_p2, RrC2131_p1, RrC2133_p3,
RrC21372_p1, RrC21383_p1, RrC213_p2, RrC213_p9, RrC2140_p1, RrC2140_p4, RrC2142_p2, RrC21450_p1, RrC2147_p2, RrC2148_p2, RrC2149_p1, RrC21502_p1, RrC21521_p1, RrC2153_p1, RrC21557_p1, RrC21561_p1, RrC21561_p2, RrC21574_p1, RrC21587_p1, RrC215_p2, RrC2161_p2, RrC2163_p2, RrC21660_p1, RrC2167_p1, RrC21704_p1,
RrC21704_p2, RrC21718_p1, RrC2176_p2, RrC21796_p1, RrC21835_p1, RrC21842_p1, RrC2184_p3, RrC218_p4, RrC218_p8, RrC21973_p1, RrC2199_p1, RrC21_p10, RrC21_p11, RrC22010_p1, RrC2204_p2, RrC22067_p1, RrC22069_p1, RrC2212_p1, RrC2213_p2, RrC22150_p1, RrC22162_p1, RrC2217_p2, RrC2219_p3, RrC221_p3, RrC2220_p1,
RrC2222_p3, RrC22249_p1, RrC22249_p2, RrC22251_p1, RrC22302_p1, RrC2231_p5, RrC2232_p2, RrC2234_p5, RrC2237_p1, RrC2237_p4, RrC22380_p1, RrC2239_p4, RrC223_p1, RrC2249_p3, RrC22503_p1, RrC2250_p3, RrC22514_p1, RrC2254_p2, RrC2256_p2, RrC2258_p2, RrC2259_p5, RrC225_p8, RrC2260_p4, RrC22614_p1, RrC22629_p1,
RrC22642_p1, RrC22645_p1, RrC22654_p1, RrC2269_p3, RrC2269_p5, RrC2271_p4, RrC227_p3, RrC2280_p1, RrC22817_p1, RrC2282_p5, RrC22852_p1, RrC2287_p4, RrC22895_p1, RrC2289_p1, RrC22913_p1, RrC22920_p1, RrC2292_p3, RrC2292_p5, RrC2293_p3, RrC2296_p1, RrC2298_p1, RrC22990_p2, RrC2299_p1, RrC23035_p1, RrC23067_p1,
RrC2307_p1, RrC2307_p2, RrC23147_p2, RrC232_p1, RrC232_p2, RrC23309_p1, RrC2332_p1, RrC2339_p4, RrC233_p10, RrC233_p11, RrC233_p3, RrC233_p4, RrC233_p5, RrC23408_p1, RrC2344_p3, RrC2346_p3, RrC2346_p4, RrC23498_p1, RrC23516_p1, RrC2355_p2, RrC23600_p1, RrC2361_p4, RrC2364_p2, RrC2364_p3, RrC2365_p2,
RrC23680_p1, RrC23751_p1, RrC23764_p1, RrC2376_p2, RrC2378_p1, RrC23790_p1, RrC237_p1, RrC237_p12, RrC237_p2, RrC2380_p3, RrC2385_p1, RrC2389_p1, RrC23906_p1, RrC2390_p4, RrC23935_p1, RrC2395_p4, RrC23970_p1, RrC2403_p1, RrC2403_p4, RrC2403_p5, RrC2406_p2, RrC24090_p1, RrC24124_p1, RrC24124_p2, RrC2412_p2,
RrC2415_p2, RrC241_p3, RrC2420_p1, RrC24212_p1, RrC2425_p1, RrC24288_p1, RrC2430_p2, RrC2432_p1, RrC24330_p1, RrC24347_p1, RrC24353_p1, RrC24357_p1, RrC24376_p1, RrC2445_p2, RrC24463_p1, RrC24475_p1, RrC2447_p1, RrC244_p7, RrC244_p8, RrC2450_p2, RrC2451_p4, RrC2451_p5, RrC2451_p6, RrC24521_p1, RrC24569_p1,
RrC2458_p4, RrC24637_p1, RrC24668_p1, RrC24679_p1, RrC2471_p6, RrC24723_p1, RrC24749_p1, RrC2474_p1, RrC247_p1, RrC2481_p1, RrC24825_p1, RrC2482_p3, RrC24833_p1, RrC2484_p3, RrC2490_p1, RrC2492_p1, RrC249_p2, RrC24_p3, RrC25081_p1, RrC25109_p1, RrC2512_p1, RrC25151_p1, RrC25194_p1, RrC2519_p1, RrC2525_p4,
RrC2526_p4, RrC25279_p1, RrC2528_p2, RrC25326_p2, RrC2532_p2, RrC2532_p3, RrC25336_p1, RrC25353_p1, RrC25356_p1, RrC2536_p3, RrC2537_p1, RrC253_p4, RrC2542_p1, RrC25434_p1, RrC2545_p3, RrC2546_p1, RrC2546_p4, RrC254_p3, RrC254_p7, RrC254_p8, RrC2550_p2, RrC25516_p1, RrC2552_p1, RrC2553_p2, RrC2553_p3,
RrC2556_p2, RrC2558_p1, RrC2567_p3, RrC2568_p1, RrC25703_p1, RrC25741_p1, RrC2574_p1, RrC2575_p1, RrC25768_p1, RrC2577_p4, RrC2579_p2, RrC257_p10, RrC25810_p1, RrC2583_p1, RrC2589_p4, RrC25908_p1, RrC2596_p1, RrC25984_p1, RrC2598_p2, RrC2598_p3, RrC259_p1, RrC2603_p3, RrC2604_p3, RrC2608_p2, RrC26091_p1,
RrC2609_p2, RrC260_p4, RrC2612_p4, RrC2615_p1, RrC26162_p1, RrC2619_p1, RrC26209_p1, RrC2620_p1, RrC26219_p1, RrC2626_p5, RrC26289_p1, RrC26366_p1, RrC2636_p2, RrC2637_p2, RrC26382_p1, RrC26407_p1, RrC26483_p1, RrC26490_p1, RrC2650_p4, RrC26516_p1, RrC2651_p1, RrC2657_p1, RrC2661_p1, RrC2666_p2, RrC266_p3,
RrC2673_p2, RrC26765_p1, RrC2676_p1, RrC267_p4, RrC2685_p2, RrC26860_p1, RrC26897_p1, RrC268_p5, RrC2690_p2, RrC26936_p1, RrC2694_p1, RrC2697_p3, RrC2697_p4, RrC2697_p5, RrC269_p2, RrC269_p3, RrC2700_p1, RrC2702_p4, RrC2702_p6, RrC2707_p1, RrC270_p1, RrC270_p3, RrC27111_p1, RrC27131_p1, RrC2713_p5,
RrC2713_p6, RrC2717_p1, RrC27191_p1, RrC271_p2, RrC27258_p1, RrC2726_p1, RrC27284_p1, RrC272_p1, RrC272_p5, RrC272_p8, RrC27316_p1, RrC27328_p1, RrC2733_p2, RrC2736_p2, RrC27387_p1, RrC27438_p1, RrC27438_p2, RrC2744_p2, RrC27466_p1, RrC2748_p2, RrC2749_p2, RrC2755_p2, RrC2755_p3, RrC2758_p1, RrC27608_p1,
RrC2763_p1, RrC2763_p2, RrC2765_p3, RrC27687_p1, RrC27713_p1, RrC2772_p1, RrC27733_p1, RrC2773_p3, RrC2776_p1, RrC2776_p2, RrC27839_p1, RrC27932_p1, RrC2793_p1, RrC27968_p1, RrC2796_p4, RrC279_p3, RrC27_p2, RrC27_p5, RrC2800_p2, RrC28020_p2, RrC2803_p1, RrC280_p1, RrC2819_p5, RrC281_p6, RrC2822_p3,
RrC2824_p2, RrC2832_p1, RrC2832_p3, RrC2832_p4, RrC28362_p1, RrC28366_p1, RrC283_p7, RrC2842_p1, RrC2848_p3, RrC2850_p3, RrC2851_p2, RrC28545_p1, RrC2856_p2, RrC2856_p3, RrC2858_p2, RrC28604_p1, RrC2860_p1, RrC2860_p6, RrC2864_p2, RrC286_p10, RrC286_p3, RrC286_p9, RrC2871_p1, RrC2873_p3, RrC2873_p4,
RrC28746_p1, RrC28757_p2, RrC28815_p1, RrC28861_p1, RrC2888_p1, RrC2894_p2, RrC2899_p3, RrC2899_p4, RrC289_p6, RrC28_p3, RrC2902_p3, RrC2904_p2, RrC29053_p1, RrC29074_p1, RrC2908_p2, RrC2908_p3, RrC2909_p4, RrC2909_p5, RrC2911_p3, RrC2914_p3, RrC29168_p1, RrC2918_p2, RrC2920_p1, RrC2920_p2, RrC2923_p6
